Organism: Prevotella communis. Proteins placed by automatic annotation (unreviewed entries).

Sub-pathway: 2-amino-4-hydroxy-6-hydroxymethyl-7,8-dihydropteridine diphosphate from 7,8-dihydroneopterin triphosphate
Step 3 of 4: dihydroneopterin aldolase (EC 4.1.2.25). Genes: SAMN04487901_11349 (A0A1H0JZ58)
  7,8-dihydroneopterin = 6-hydroxymethyl-7,8-dihydropterin + glycolaldehyde [RHEA:10540]

Sub-pathway: 5,6,7,8-tetrahydrofolate from 7,8-dihydrofolate
Step 1 of 1: dihydrofolate reductase (EC 1.5.1.3). Genes: SAMN04487901_10894 (A0A1H0HCK9)
  (6S)-5,6,7,8-tetrahydrofolate + NADP(+) = 7,8-dihydrofolate + NADPH + H(+) [RHEA:15009]

Not placed at a step:
Other members. Genes: SAMN04487901_1249 (A0A1G8BTD3), SAMN04487901_11858 (A0A1H0HUG0)

Pathway: tetrahydrofolate biosynthesis (cofactor biosynthesis) in Prevotella communis.
